MapMan bin: Nucleotide metabolism > purines > catabolism > allantoinase
Species: Medicago truncatula
Database: MapMan bin assignment (PLAZA 5.0)
Identifier: 6.1.5.7
Parent bin: Nucleotide metabolism > purines > catabolism

Genes assigned to this bin (1):
- Medtr2g013060
